One subsystem of Gut microbiome atlas model msp_0848, a genome-scale metabolic model of unclassified Lachnospiraceae (metagenomic species pangenome msp_0848): 3 reactions.
The model file names no subsystems; reactions are grouped by the subsystem or pathway that their identifiers have in BiGG, VMH, KEGG or MetaCyc, so a group may be only a fragment of its pathway.

reaction | equation | compartment | EC | gene rule | PMID
rxn07679 | H2O + trans-2-Enoyl-OPC8-CoA → 3-Hydroxy-OPC8-CoA | cytosol | 4.2.1.17, 4.2.1.74 | - | -
rxn07683 | H2O + trans-2-Enoyl-OPC6-CoA → 3-Hydroxy-OPC6-CoA | cytosol | 4.2.1.17, 4.2.1.74 | - | -
rxn07687 | H2O + trans-2-Enoyl-OPC4-CoA → 3-Hydroxy-OPC4-CoA | cytosol | 4.2.1.17, 4.2.1.74 | - | -

Subsystem: alpha-Linolenic acid metabolism